Organism: Triticum dicoccoides
Source: MapMan bin assignment (PLAZA 5.0)

Genes assigned to this bin (4):
- LOC119276401 (malate dehydrogenase 1, mitochondrial)
- TRIDC3AG035180
- LOC119349661 (malate dehydrogenase, mitochondrial-like)
- LOC119293066 (malate dehydrogenase 1, mitochondrial-like)

MapMan bin: Cellular respiration > tricarboxylic acid cycle > mitochondrial NAD-dependent malate dehydrogenase
Identifier: 2.3.8
Parent bin: Cellular respiration > tricarboxylic acid cycle
